MapMan bin: Cell cycle organisation > cell cycle control > cyclin-dependent regulation > cyclin-dependent protein kinase complex > catalytic component CDKB
Species: Erigeron canadensis
Database: MapMan bin assignment (PLAZA 5.0)
Identifier: 13.1.1.2.2
Parent bin: Cell cycle organisation > cell cycle control > cyclin-dependent regulation > cyclin-dependent protein kinase complex

Genes assigned to this bin (3):
- ECA233G2797
- ECA233G4563
- ECA248G0807
